L-leucine biosynthesis in Actinomadura geliboluensis

Class: Amino-acid biosynthesis. Proteins placed by automatic annotation (unreviewed entries).

Sub-pathway: L-leucine from 3-methyl-2-oxobutanoate
Step 1 of 4: 2-isopropylmalate synthase (EC 2.3.3.13). Genes: leuA (ETD96_14860, A0A5S4H1R3), leuA (ETD96_06915, A0A5S4H881)
  3-methyl-2-oxobutanoate + acetyl-CoA + H2O = (2S)-2-isopropylmalate + CoA + H(+) [RHEA:21524]
Step 2 of 4: 3-isopropylmalate dehydratase (EC 4.2.1.33). Genes: leuD (ETD96_11915, A0A5S4H675), leuC (ETD96_02490, A0A5S4HAA1), leuD (ETD96_02485, A0A5S4HAT2), leuC (ETD96_11910, A0A5S4HJV6)
  (2R,3S)-3-isopropylmalate = (2S)-2-isopropylmalate [RHEA:32287]
Step 4 of 4: branched-chain-amino-acid transaminase (EC 2.6.1.42). Genes: ETD96_19090 (A0A5S4GW01)
  L-isoleucine + 2-oxoglutarate = (S)-3-methyl-2-oxopentanoate + L-glutamate [RHEA:24801]
  L-leucine + 2-oxoglutarate = 4-methyl-2-oxopentanoate + L-glutamate [RHEA:18321]
  L-valine + 2-oxoglutarate = 3-methyl-2-oxobutanoate + L-glutamate [RHEA:24813]
